A KEGG organism pathway
Organism: Alteromonas macleodii English Channel 673 (Prokaryotes > Bacteria > other Gammaproteobacteria > Alteromonas)
Genes are placed on KEGG's reference pathway by orthology. The organism may not use every step.

[Reactions]
- Long-chain acyl-CoA + Primary alcohol => Wax ester. Long-chain acyl-CoA + Long-chain alcohol <=> CoA + Wax ester (R13459, EC 2.3.1.75). Catalysed by wax synthase / diacylglycerol O-acyltransferase: AMEC673_12205.
- Long-chain acyl-CoA => Long-chain alcohol. Long-chain acyl-CoA + 2 NADPH + 2 H+ <=> Long-chain alcohol + 2 NADP+ + CoA (R10104, EC 1.2.1.84). Catalysed by alcohol-forming fatty acyl-CoA reductase: AMEC673_03470, AMEC673_17255.

Name of this pathway: Cutin, suberine and wax biosynthesis - Alteromonas macleodii English Channel 673
KEGG pathway amg00073
Class: Metabolism > Lipid metabolism
